Heme biosynthesis in Geitlerinema PCC 7407

Genome GCF_000317045.1 (Cyanobacteriota); 12 of 14 orthologous groups present.

- GlnS, Glutamyl-tRNA synthetase (COG0008; EC 6.1.1.17): GEI7407_RS04315 (WP_015170907.1, 482 aa)
  tRNA(Glu) + L-glutamate + ATP = L-glutamyl-tRNA(Glu) + AMP + diphosphate
- HemA, Glutamyl-tRNA reductase (COG0373; EC 1.2.1.70): GEI7407_RS06695 (WP_015171379.1, 428 aa)
  (S)-4-amino-5-oxopentanoate + tRNA(Glu) + NADP(+) = L-glutamyl-tRNA(Glu) + NADPH + H(+)
- HemL, Glutamate-1-semialdehyde aminotransferase (COG0001; EC 5.4.3.8): GEI7407_RS08225 (WP_041268339.1, 432 aa)
  (S)-4-amino-5-oxopentanoate = 5-aminolevulinate
- HemB, Delta-aminolevulinic acid dehydratase (porphobilinogen synthase) (COG0113; EC 4.2.1.24): GEI7407_RS01590 (WP_015170378.1, 327 aa)
  2 5-aminolevulinate = porphobilinogen + 2 H2O + H(+)
- HemC, Porphobilinogen deaminase (COG0181; EC 2.5.1.61): GEI7407_RS17795 (WP_015173601.1, 322 aa)
  4 porphobilinogen + H2O = hydroxymethylbilane + 4 NH4(+)
- HemD, Uroporphyrinogen-III synthase (COG1587; EC 4.2.1.75): GEI7407_RS00335 (WP_015170138.1, 505 aa)
  hydroxymethylbilane = uroporphyrinogen III + H2O
- HemE, Uroporphyrinogen-III decarboxylase (COG0407; EC 4.1.1.37): GEI7407_RS11285 (WP_015172302.1, 353 aa)
  uroporphyrinogen III + 4 H(+) = coproporphyrinogen III + 4 CO2
- HemF, Coproporphyrinogen III oxidase, oxygen-dependent (COG0408; EC 1.3.3.3): GEI7407_RS00700 (WP_015170209.1, 345 aa)
  coproporphyrinogen III + O2 + 2 H(+) = protoporphyrinogen IX + 2 CO2 + 2 H2O
- HemN, Coproporphyrinogen III oxidase, SAM-dependent (COG0635; EC 1.3.98.3): GEI7407_RS01910 (WP_015170434.1, 404 aa), GEI7407_RS09940 (WP_015172021.1, 465 aa)
  coproporphyrinogen III + 2 S-adenosyl-L-methionine = protoporphyrinogen IX + 2 5'-deoxyadenosine + 2 L-methionine + 2 CO2
- HemY, Protoporphyrinogen IX oxidase (COG1232; EC 1.3.3.4): GEI7407_RS15425 (WP_015173134.1, 621 aa)
  protoporphyrinogen IX + 3 O2 = protoporphyrin IX + 3 H2O2
- HemJ, Protoporphyrinogen oxidase HemJ (COG1981; EC 1.3.99.-): GEI7407_RS15170 (WP_015173084.1, 196 aa)
- HemH, Protoheme ferro-lyase (ferrochelatase) (COG0276; EC 4.99.1.1): GEI7407_RS16080 (WP_015173262.1, 395 aa), GEI7407_RS18340 (WP_015173712.1, 387 aa)
Not found in this genome: FldA (COG0716), CysG2 (COG1648)
